Organism: Chlamydomonas reinhardtii
Source: MapMan bin assignment (PLAZA 5.0)

Genes assigned to this bin (1):
- CHLRE_01g002200v5 (uncharacterized protein)

MapMan bin: RNA biosynthesis > DNA-dependent RNA polymerase (Pol) complexes > Pol I-V shared regulatory components > subunit 6
Identifier: 15.1.6.4
Parent bin: RNA biosynthesis > DNA-dependent RNA polymerase (Pol) complexes > Pol I-V shared regulatory components
